MapMan bin: RNA processing > pre-mRNA splicing > U2-type-intron-specific major spliceosome > U2 small nuclear ribonucleoprotein particle (snRNP) > pre-mRNA splicing factor (SF1)
Species: Oryza alta
Database: MapMan bin assignment (PLAZA 5.0)
Identifier: 16.2.1.2.9
Parent bin: RNA processing > pre-mRNA splicing > U2-type-intron-specific major spliceosome > U2 small nuclear ribonucleoprotein particle (snRNP)

Genes assigned to this bin (2):
- GWHGAZTO029208
- GWHGAZTO078889
